MapMan bin: RNA processing > organelle machinery > pre-mRNA splicing > plastidial RNA splicing
Species: Calamus simplicifolius
Database: MapMan bin assignment (PLAZA 5.0)
Identifier: 16.11.4.1
Parent bin: RNA processing > organelle machinery > pre-mRNA splicing
Child terms with annotated genes: RNA processing > organelle machinery > pre-mRNA splicing > plastidial RNA splicing > group-II intron splicing (8); RNA processing > organelle machinery > pre-mRNA splicing > plastidial RNA splicing > splicing factor (CFM2) (1); RNA processing > organelle machinery > pre-mRNA splicing > plastidial RNA splicing > splicing factor (CFM3) (4); RNA processing > organelle machinery > pre-mRNA splicing > plastidial RNA splicing > splicing factor (OTP51) (1); RNA processing > organelle machinery > pre-mRNA splicing > plastidial RNA splicing > splicing factor (HPE1) (1)

RNA processing > organelle machinery > pre-mRNA splicing > plastidial RNA splicing > group-II intron splicing (8):
CALSI_Maker00004260, CALSI_Maker00038490, CALSI_Maker00007278, CALSI_Maker00038396, CALSI_Maker00034919, CALSI_Maker00003065, CALSI_Maker00009289, CALSI_Maker00020802

RNA processing > organelle machinery > pre-mRNA splicing > plastidial RNA splicing > splicing factor (CFM2) (1):
CALSI_Maker00028187

RNA processing > organelle machinery > pre-mRNA splicing > plastidial RNA splicing > splicing factor (CFM3) (4):
CALSI_Maker00001987 CALSI_Maker00010755 CALSI_Maker00014373 CALSI_Maker00038557

RNA processing > organelle machinery > pre-mRNA splicing > plastidial RNA splicing > splicing factor (OTP51) (1):
CALSI_Maker00041224

RNA processing > organelle machinery > pre-mRNA splicing > plastidial RNA splicing > splicing factor (HPE1) (1):
CALSI_Maker00021033
